LPS O-antigen biosynthesis in Rheinheimera lutimaris

Class: Bacterial outer membrane biogenesis. Proteins placed by automatic annotation (unreviewed entries).

Member: dTDP-4-dehydrorhamnose reductase (EC 1.1.1.133). Genes: rfbD (HRH59_06610, A0A7Y5EHB2)
  dTDP-beta-L-rhamnose + NADP(+) = dTDP-4-dehydro-beta-L-rhamnose + NADPH + H(+) [RHEA:21796]
Member: UDP-N-acetylglucosamine--undecaprenyl-phosphate N-acetylglucosaminephosphotransferase (EC 2.7.8.33). Genes: wecA (HRH59_06275, A0A7Y5APK8)
  di-trans,octa-cis-undecaprenyl phosphate + UDP-N-acetyl-alpha-D-glucosamine = N-acetyl-alpha-D-glucosaminyl-di-trans,octa-cis-undecaprenyl diphosphate + UMP [RHEA:28090]
